LPS core biosynthesis in Arsukibacterium tuosuense

Class: Bacterial outer membrane biogenesis. Proteins placed by automatic annotation (unreviewed entries).

Member: 3-deoxy-D-manno-octulosonic acid kinase (EC 2.7.1.166); lipid IVA 3-deoxy-D-manno-octulosonic acid transferase (EC 2.4.99.12). Genes: kdkA (SAMN06297280_1602, A0A285IPW5)
  an alpha-Kdo-(2->6)-lipid IVA + ATP = a 4-O-phospho-alpha-Kdo-(2->6)-lipid IVA + ADP + H(+) [RHEA:74271]
  lipid IVA (E. coli) + CMP-3-deoxy-beta-D-manno-octulosonate = alpha-Kdo-(2->6)-lipid IVA (E. coli) + CMP + H(+) [RHEA:28066]
